Predicted complex ARP4-EAF1-EAF3-EAF5 and others
Organism: Saccharomyces cerevisiae S288C
Complex Portal accession: CPX-27879

Components:
SWI5 (Transcriptional factor SWI5, UniProt P08153)
YNG2 (Chromatin modification-related protein YNG2, UniProt P38806)
EAF5 (Chromatin modification-related protein EAF5, UniProt P39995)
EPL1 (Enhancer of polycomb-like protein 1, UniProt P43572)
EAF6 (Chromatin modification-related protein EAF6, UniProt P47128)
LCL3 (Probable endonuclease LCL3, UniProt P53153)
SWC4 (SWR1-complex protein 4, UniProt P53201)
EAF7 (Chromatin modification-related protein EAF7, UniProt P53911)
YAF9 (Protein AF-9 homolog, UniProt P53930)
ARP4 (Actin-related protein 4, UniProt P80428)
RKM2 (Ribosomal lysine N-methyltransferase 2, UniProt Q03942)
EAF1 (Chromatin modification-related protein EAF1, UniProt Q06337)
ESA1 (Histone acetyltransferase ESA1, UniProt Q08649)
EAF3 (Chromatin modification-related protein EAF3, UniProt Q12432)

Evidence: machine learning method evidence used in automatic assertion (ECO:0008004)